# Benzhydrocodone Opioid Agonist Action Pathway (SMP0126825, PW128430)

Organism: Homo sapiens
Category: Metabolite Pathway / Drug Action

## Description
Benzhydrocodone is a benzylic prodrug of hydrocodone.It was developed to reduce parenteral bioavailability of the active metabolite as a deterrent of abuse.It was first approved by the FDA in February 2018 in combination with acetaminophen. Benzhydrocodone is metabolized in the liver by CYP2D6 or CYP3A4 into hydrocodone. Hydrocodone is transported to the dorsal horn of the spinal cord where it inhibits mu opioid receptors. Hydrocodone binds to mu opioid receptors on presynaptic neuron membranes, stimulating the exchange of GTP for GDP on the G-protein complex. As the effector system is adenylate cyclase and cAMP located at the inner surface of the plasma membrane, opioids decrease intracellular cAMP by inhibiting adenylate cyclase. Subsequently, the release of nociceptive neurotransmitters such as substance P, GABA, dopamine, acetylcholine, and noradrenaline is inhibited. Opioids close N-type voltage-operated calcium channels and open calcium-dependent inwardly rectifying potassium channels. This results in hyperpolarization and reduced neuronal excitability. Morphine acts at A delta and C pain fibres in the dorsal horn of the spinal cord. By decreasing neurotransmitter action there is less pain transmittance into the spinal cord. This leads to less pain perception.

## Reactions among these elements
1. Adenosine triphosphate => cAMP + Pyrophosphate; enzyme: Adenylate cyclase type 2 (ADCY2), Adenylate cyclase bound to G(s) subunit alpha (ADCY2, GNAS), Adenylate Cyclase  (ADCY10), Adenylyl cyclase complex (ADCY1, ADCY2, ADCY3, ADCY5, ADCY6, ADCY7, ADCY8, ADCY9, ADCY4)
2. Adenosine triphosphate => cAMP; enzyme: Adenylate cyclase type 2 (ADCY2)

## Proteins
Adenylate cyclase type 2 (ADCY2, Q08462); G protein-activated inward rectifier potassium channel 1 (KCNJ3, P48549); Substance-P receptor (TACR1, P25103); Cytochrome P450 3A4 (CYP3A4, P08684); Mu-type opioid receptor (OPRM1, P35372); Guanine nucleotide-binding protein G(i) subunit alpha-1 (GNAI1, P63096); Adenylate cyclase

## Genes in the diagram
GABRG2, GABBR1, CACNA1B, CDR20291_0805, ABCC3, GNB1, GNG2

## Compounds and other labels in the diagram
Activation; Adenosine triphosphate; Calcium; Dopamine; Guanosine triphosphate; Hydrocodone; Inhibition; Liver; Magnesium; Potassium; Pyrophosphate; Sodium; Substance P; γ-Aminobutyric acid

## References
PMID 29126136, PMID 23719682, PMID 14998425, PMID 11752352, PMID 16291875, PMID 2849950, PMID 14702039, PMID 15372022